Pathway: Valine, leucine and isoleucine biosynthesis - Trachemys scripta elegans (red-eared slider)
KEGG pathway tst00290
Organism: Trachemys scripta elegans (red-eared slider) (Eukaryotes > Animals > Reptiles > Testudines)
Derived from the reference map by orthology, which does not show that the pathway is active here.
Class: Metabolism > Amino acid metabolism

## Reactions
3-Methyl-2-oxobutanoic acid => L-Valine. L-Valine + 2-Oxoglutarate <=> 3-Methyl-2-oxobutanoic acid + L-Glutamate (R01214, EC 2.6.1.42). Catalysed by branched-chain amino acid aminotransferase: BCAT2 (117888949), BCAT1 (117883235).
(S)-3-Methyl-2-oxopentanoic acid => L-Isoleucine. L-Isoleucine + 2-Oxoglutarate <=> (S)-3-Methyl-2-oxopentanoic acid + L-Glutamate (R02199, EC 2.6.1.42). Catalysed by branched-chain amino acid aminotransferase: BCAT2, BCAT1.
L-Threonine => 2-Oxobutanoate. L-Threonine <=> 2-Oxobutanoate + Ammonia (R00996, EC 4.3.1.19). Catalysed by threonine dehydratase: 117879994; L-serine/L-threonine ammonia-lyase: SDSL (117888279), 117888329.
L-Leucine <=> 4-Methyl-2-oxopentanoate. L-Leucine + 2-Oxoglutarate <=> 4-Methyl-2-oxopentanoate + L-Glutamate (R01090, EC 2.6.1.42). Catalysed by branched-chain amino acid aminotransferase: BCAT2, BCAT1.

## Compounds on the reference map, across all species
Pyruvate; Acetyl-CoA; 2-Oxobutanoate; L-Leucine; 3-Methyl-2-oxobutanoic acid; L-Valine; L-Threonine; 4-Methyl-2-oxopentanoate; L-Isoleucine; (S)-3-Methyl-2-oxopentanoic acid; 2-Methylmaleate; alpha-Isopropylmalate; (R)-2-Methylmalate; 2-Isopropylmaleate; 3-Hydroxy-3-methyl-2-oxobutanoic acid; (2S)-2-Isopropyl-3-oxosuccinate; (R)-2,3-Dihydroxy-3-methylbutanoate; (2R,3S)-3-Isopropylmalate; (S)-2-Aceto-2-hydroxybutanoate; (R)-2,3-Dihydroxy-3-methylpentanoate; (S)-2-Acetolactate; D-erythro-3-Methylmalate; (R)-3-Hydroxy-3-methyl-2-oxopentanoate

## Related pathways
Glycine, serine and threonine metabolism; Valine, leucine and isoleucine degradation; Pyruvate metabolism
